# RNA processing > RNA surveillance > exosome complex > EXO9 core complex

Organism: Oryza brachyantha
Source: MapMan bin assignment (PLAZA 5.0)

RNA processing > RNA surveillance > exosome complex > EXO9 core complex > component RRP40 (1):
- LOC102716822 (putative exosome complex component rrp40)

RNA processing > RNA surveillance > exosome complex > EXO9 core complex > component RRP41 (2):
- OB05G18700
- OB09G11340

RNA processing > RNA surveillance > exosome complex > EXO9 core complex > component RRP42 (1):
LOC102701679

RNA processing > RNA surveillance > exosome complex > EXO9 core complex > component RRP43 (1):
- OB09G10780

RNA processing > RNA surveillance > exosome complex > EXO9 core complex > component RRP45 (1):
LOC102712419

RNA processing > RNA surveillance > exosome complex > EXO9 core complex > component RRP46 (1):
LOC102720312

RNA processing > RNA surveillance > exosome complex > EXO9 core complex > component RRP4 (1):
LOC102717759

RNA processing > RNA surveillance > exosome complex > EXO9 core complex > component CSL4 (1):
- LOC102716014 (exosome complex component CSL4)

RNA processing > RNA surveillance > exosome complex > EXO9 core complex > component MTR3/RRP41L (1):
OB08G11350

Identifier: 16.4.1.1
Parent bin: RNA processing > RNA surveillance > exosome complex
Child terms with annotated genes: RNA processing > RNA surveillance > exosome complex > EXO9 core complex > component RRP40 (1); RNA processing > RNA surveillance > exosome complex > EXO9 core complex > component RRP41 (2); RNA processing > RNA surveillance > exosome complex > EXO9 core complex > component RRP42 (1); RNA processing > RNA surveillance > exosome complex > EXO9 core complex > component RRP43 (1); RNA processing > RNA surveillance > exosome complex > EXO9 core complex > component RRP45 (1); RNA processing > RNA surveillance > exosome complex > EXO9 core complex > component RRP46 (1); RNA processing > RNA surveillance > exosome complex > EXO9 core complex > component RRP4 (1); RNA processing > RNA surveillance > exosome complex > EXO9 core complex > component CSL4 (1); RNA processing > RNA surveillance > exosome complex > EXO9 core complex > component MTR3/RRP41L (1)
